EMBL GEMs Pedosphaera parvula Ellin514: Glyoxylate and dicarboxylate metabolism
Organism: Pedosphaera parvula Ellin514
3 reactions and 4 genes.
The model file names no subsystems; reactions are grouped by the subsystem or pathway that their identifiers have in BiGG, VMH, KEGG or MetaCyc, so a group may be only a fragment of its pathway.

1. Glycolate oxidase, EC 1.1.3.15
   Glycolate + O2 -> Glyoxylate + Hydrogen peroxide  (cytosol)
   Genes: WP_007416916.1 or WP_007417552.1

2. Glyoxylate oxidase
   Glyoxylate + H2O + Nicotinamide adenine dinucleotide -> 2 H+ + Nicotinamide adenine dinucleotide - reduced + Oxalate  (cytosol)
   Genes: WP_007416618.1

3. Serine-glyoxilate aminotransferase, EC 2.6.1.45
   Glyoxylate + L-Serine <-> Glycine + Hydroxypyruvate  (cytosol)
   Genes: WP_007414980.1

Genes: WP_007416618.1, WP_007416916.1, WP_007417552.1, WP_007414980.1